Hexose metabolism in Macrococcus hajekii

Class: Carbohydrate metabolism. Proteins placed by automatic annotation (unreviewed entries).

Member: aldose 1-epimerase (EC 5.1.3.3). Genes: ERX37_09830 (A0A4R6BI26)
  alpha-D-glucose = beta-D-glucose [RHEA:10264]
